Organism: Rufibacter tibetensis. Proteins placed by automatic annotation (unreviewed entries).

Sub-pathway: D-glyceraldehyde 3-phosphate and glycerone phosphate from D-glucose
Step 2 of 4: glucose-6-phosphate isomerase (EC 5.3.1.9). Genes: pgi (DC20_12155, A0A0P0C3D8)
  alpha-D-glucose 6-phosphate = beta-D-fructose 6-phosphate [RHEA:11816]
Step 3 of 4: 6-phosphofructokinase (EC 2.7.1.11). Genes: pfkA (DC20_21330, A0A0P0D1V2)
  beta-D-fructose 6-phosphate + ATP = beta-D-fructose 1,6-bisphosphate + ADP + H(+) [RHEA:16109]
Step 4 of 4: fructose-bisphosphate aldolase (EC 4.1.2.13). Genes: DC20_09045 (A0A0P0CWV0)
  beta-D-fructose 1,6-bisphosphate = D-glyceraldehyde 3-phosphate + dihydroxyacetone phosphate [RHEA:14729]

Sub-pathway: D-glyceraldehyde 3-phosphate from glycerone phosphate
Step 1 of 1: triose-phosphate isomerase (EC 5.3.1.1). Genes: tpiA (DC20_10295, A0A0P0CVE4)
  D-glyceraldehyde 3-phosphate = dihydroxyacetone phosphate [RHEA:18585]

Sub-pathway: pyruvate from D-glyceraldehyde 3-phosphate
Step 2 of 5: phosphoglycerate kinase (EC 2.7.2.3). Genes: pgk (DC20_15895, A0A0P0CEB3)
  (2R)-3-phosphoglycerate + ATP = (2R)-3-phospho-glyceroyl phosphate + ADP [RHEA:14801]
Step 3 of 5: phosphoglycerate mutase (2,3-diphosphoglycerate-dependent) (EC 5.4.2.11); phosphoglycerate mutase (2,3-diphosphoglycerate-independent) (EC 5.4.2.12). Genes: gpmI (DC20_08875, A0A0P0CUV0)
  (2R)-2-phosphoglycerate = (2R)-3-phosphoglycerate [RHEA:15901]
Step 4 of 5: phosphopyruvate hydratase (EC 4.2.1.11). Genes: eno (DC20_11755, A0A0P0CW18)
  (2R)-2-phosphoglycerate = phosphoenolpyruvate + H2O [RHEA:10164]
Step 5 of 5: pyruvate kinase (EC 2.7.1.40). Genes: DC20_13015 (A0A0P0CYF9)
  pyruvate + ATP = phosphoenolpyruvate + ADP + H(+) [RHEA:18157]

Not placed at a step:
Other members. Genes: DC20_17365 (A0A0N7HWW9)

Pathway: glycolysis (carbohydrate degradation) in Rufibacter tibetensis.
